# HMGB1
Organism: Pan troglodytes

Receptors in cell-cell communication lists:
1. CXCR4 (C-X-C chemokine receptor type 4): listed by ConnectomeDB2025; inferred from the human pair; PMID 22370717
2. HAVCR2: listed by ConnectomeDB2025; inferred from the human pair; PMID 22842346
3. ITGAV: listed by ConnectomeDB2025; inferred from the human pair; PMID 20826760
4. ITGB3: listed by ConnectomeDB2025; inferred from the human pair; PMID 20826760
5. LRP1: listed by ConnectomeDB2025; inferred from the human pair; PMID 36028175
6. LY96: listed by ConnectomeDB2025; inferred from the human pair; PMID 25559892
7. TLR2 (Toll-like receptor 2): listed by ConnectomeDB2025; inferred from the human pair; PMID 19143470
8. TREM1: listed by ConnectomeDB2025; inferred from the human pair; PMID 38203798